Phosphonate and phosphinate metabolism - Pyrenophora teres
KEGG pathway pte00440
Organism: Pyrenophora teres (Eukaryotes > Fungi > Ascomycetes > Dothideomycetes)
The steps and any description are KEGG's general ones. This genome's genes are matched to them by orthology.
Class: Metabolism > Metabolism of other amino acids

Natural products containing carbon-phosphorous bonds, so-called C-P compounds, are derivatives of phosphonate and phosphinate with substitution of alkyl group for hydrogen of phosphorus-hydrogen bonds. C-P compounds have been found in many organisms, but only protists and bacteria, mostly Actinobacteria, have biosynthetic capacity. A common reaction in the biosynthetic pathway is C-P bond forming reaction from phosphoenolpyruvate (PEP) to phosphonopyruvate (PnPy) catalyzed by PEP phosphomutase. 2-Aminoethylphosphonate (AEP) is the most abundant C-P compound in the natural world. AEP derivatives include phosphonoprotein, phosphonoglycan, and phosphonolipid. Other known C-P compounds are bioactive substances used in medicine (antibiotics) and agriculture (herbicide) such as fosfomycin, FR-33289, rhizocticin, and bialaphos.

## Reactions
* 2-Aminoethylphosphonate => CMP-2-aminoethylphosphonate. CTP + 2-Aminoethylphosphonate <=> Diphosphate + CMP-2-aminoethylphosphonate (R04247, EC 2.7.7.14). Catalysed by ethanolamine-phosphate cytidylyltransferase: PTT_14885.
* CMP-2-aminoethylphosphonate => Diacylglyceryl-2-aminoethylphosphonate. CMP-2-aminoethylphosphonate + 1,2-Diacyl-sn-glycerol <=> CMP + Diacylglyceryl-2-aminoethylphosphonate (R04920, EC 2.7.8.1). Catalysed by ethanolaminephosphotransferase: PTT_09255, PTT_09962.
* N-Trimethyl-2-aminoethylphosphonate => CMP-N-trimethyl-2-aminoethylphosphonate. CTP + N-Trimethyl-2-aminoethylphosphonate <=> Diphosphate + CMP-N-trimethyl-2-aminoethylphosphonate (R02590, EC 2.7.7.15). Catalysed by choline-phosphate cytidylyltransferase: PTT_18205.
